Polypeptide chain elongation in Rhizoctonia solani AG-1 IB

Class: Protein biosynthesis. Proteins placed by automatic annotation (unreviewed entries).

Member. Genes: RSOLAG1IB_07117 (A0A0B7FC45)
  ATP + H2O = ADP + phosphate + H(+) [RHEA:13065]
Other members. Genes: gfm1 (RSOLAG1IB_06039, A0A0B7F4G8)
